Organism: Bradyrhizobium sacchari. Proteins placed by automatic annotation (unreviewed entries).

Member: mannonate dehydratase (EC 4.2.1.8). Genes: uxuA (FBZ95_105311, A0A560IUH2)
  D-mannonate = 2-dehydro-3-deoxy-D-gluconate + H2O [RHEA:20097]

Pathway: pentose and glucuronate interconversion (carbohydrate metabolism) in Bradyrhizobium sacchari.
